thiamine diphosphate biosynthesis IV (eukaryotes)

Organism: Solanum tuberosum
Source: PotatoCyc table of 20230103 (computationally predicted pathway/genome database)

Identifier: PWY-6908
Synonyms: thiamin diphosphate biosynthesis IV (eukaryotes); vitamin B1 biosynthesis IV (eukaryotes); thiamine diphosphate biosynthesis (plants)
Pathway class: Thiamine Diphosphate Biosynthesis
Part of: superpathway of thiamine diphosphate biosynthesis III (eukaryotes)
Linked pathways: 4-amino-2-methyl-5-(diphosphooxymethyl)pyrimidine -> 4-amino-2-methyl-5-diphosphomethylpyrimidine biosynthesis II; 4-methyl-5-(2-phosphooxyethyl)thiazole -> thiazole component of thiamine diphosphate biosynthesis III
Evidence in the reference record: computational

Summary (from the reference record of this pathway):
General Background Thiamine diphosphate, also known as vitamin B1, is known to play a fundamental role in energy metabolism. It is an essential cofactor for a variety of enzymes such as transketolase, pyruvate dehydrogenase, pyruvate decarboxylase, and α-ketoglutarate dehydrogenase [PMID 15326535]. Its discovery followed from the original early research on the anti-beriberi factor found in rice bran. Beriberi, a neurological disease, was particularly prevalent in Asia, where the refining of rice resulted in the removal of the thiamine-containing husk. Thiamine is synthesized de novo by microorganisms, plants and some lower eukaryotes (e.g. Plasmodium), but not by higher eukaryotes, which must obtain it through their diet. About This Pathway Thiamine biosynthesis is composed of the separate formation of the pyrimidine and thiazole moieties, which are subsequently coupled to form thiamine phosphate (see thiamine diphosphate biosynthesis II (Bacillus)). This pathway describes the last part of the thiamine biosynthesis pathway in Staphylococcus aureus - the coupling of the two moieties of thiamine, the thiazole and the pyrimidine, forming thiamine phosphate, and its phosphorylation to the biologically active form, thiamine diphosphate. While most bacteria achieve this phosphorylation in a single step, catalyzed by thiamine monophosphate kinase (thiL) (see thiamine diphosphate biosynthesis II (Bacillus)), eukaryotes lack that enzyme and instead utilize a pathway where thiamine phosphate is first dephosphorylated to thiamine, which is then diphosphorylated to thiamine diphosphate (see superpathway of thiamine diphosphate biosynthesis III (eukaryotes)) [PMID 19888457]. The first step in this pathway is catalyzed in Arabidopsis by the TH1 gene product, a multifunctional, chloroplast-localized protein capable of catalyzing several sequential steps in thiamine (vitamin B1) biosynthesis [PMID 17174261, 16666289]. The next step, Thiamine phosphate phosphatase, has been detected in partially purified Arabidopsis extracts, and was associated with a low molecular weight (~10 kD) protein [PMID 16666289]. However, the exact identity of this enzyme is still not known. The last step in the pathway is catalyzed in Arabidopsis by two similar cytosolic proteins, TPK1 and TPK2 [PMID 17611796]. The subcellular compartmentalization of thiamine biosynthesis is a subject of on-going investigation. While the Arabidopsis proteins TH1, ThiC, and TH1, which catalyze the early parts of the pathway, all localize to the chloroplasts [PMID 18048325, 18332905, 17174261, 11575719], the downstream TPK1 and TPK2 enzymes are both cytosolic in Arabidopsis [PMID 17611796], suggesting that intermediates in the vitamin B1 biosynthesis pathway may need to be transported out of organelles for TPP synthesis to be completed.

Steps:
1. 4-methyl-5-(2-phosphooxyethyl)thiazole + 4-amino-2-methyl-5-(diphosphooxymethyl)pyrimidine + H+ => thiamine phosphate + diphosphate (EC 2.5.1.3; THI-P-SYN-RXN)
   enzyme: thiamine phosphate synthase, encoded by Soltu.DM.01G042860, Soltu.DM.12G004600
2. thiamine phosphate + H2O => thiamine + phosphate (EC 3.1.3.100; RXNQT-4191)
   no enzyme is linked to this step in the database
3. thiamine + ATP => H+ + thiamine diphosphate + AMP (EC 2.7.6.2; THIAMIN-PYROPHOSPHOKINASE-RXN)
   enzyme: thiamine pyrophosphokinase, encoded by Soltu.DM.07G005050, Soltu.DM.09G023340

Genes (4): Soltu.DM.01G042860, Soltu.DM.12G004600, Soltu.DM.07G005050, Soltu.DM.09G023340
